ammonia assimilation cycle II

Organism: Corchorus capsularis
Source: CcapsularisCyc enzyme list, placed on PMN pathways by enzyme name (computationally predicted pathway/genome database)

Identifier: PWY-6964
Synonyms: GS/GOGAT pathway
Pathway class: Ammonia Assimilation
Part of: superpathway of ammonia assimilation (plants)
Evidence in the reference record: computational

Summary (from the reference record of this pathway):
The primary nitrogen assimilation routes in photosynthetic eukaryotes and prokaryotes are nitrogen fixation, nitrate assimilation, and ammonia assimilation. Ammonia is liberated by photorespiration, protein and amino acid metabolism, and the breakdown of nitrogen transport compounds. The rate of ammonia generation during photorespiration is about 10 times the rate of nitrate assimilation. The ammonia released from photorespiration is immediately re-assimilated via the ammonia assimilation cycle. The net result of this cycle is the conversion of one molecule of ammonia to one molecule of glutamate at the expense of one ATP molecule. The pathway includes two steps catalyzed by glutamine synthetase (GS) and glutamate synthase (also known as glutamine oxoglutarate aminotansferase or GOGAT), and thus is often referred to as the GS/GOGAT pathway. Two types of GOGAT are known in photosynthetic organisms - NADH-dependent, and ferredoxin-dependent. NADH-GOGAT is found in the nucleus of vascular plants, fungi, and diatoms (see ammonia assimilation cycle I). The ferredoxin-dependent enzyme is only found in Cyanobacteria and photosynthetic eukaryotes (this pathway). An NADPH-dependent version of GOGAT is found in non-photosynthetic bacteria and archaea (see ammonia assimilation cycle III).

Reactions in order:
1. ammonium + L-glutamate + ATP => H+ + L-glutamine + ADP + phosphate (EC 6.3.1.2; GLUTAMINESYN-RXN)
   enzyme: glutamine synthetase, encoded by CCACVL1_12176, CCACVL1_31074, CCACVL1_01942, CCACVL1_24387, CCACVL1_07641, CCACVL1_27426
2. 2-oxoglutarate + L-glutamine + 2 reduced ferredoxin [iron-sulfur] cluster + 2 H+ => 2 L-glutamate + 2 oxidized ferredoxin [iron-sulfur] cluster (EC 1.4.7.1; GLUTAMATE-SYNTHASE-FERREDOXIN-RXN)
   enzyme: glutamate dehydrogenase (ferredoxin), encoded by CCACVL1_04477

Genes (7): CCACVL1_12176, CCACVL1_31074, CCACVL1_01942, CCACVL1_24387, CCACVL1_07641, CCACVL1_27426, CCACVL1_04477
